RNA biosynthesis > RNA polymerase II-dependent transcription > transcription co-activation > TFIId complex > component SPT3/TAF13
Glycine max, MapMan bin assignment (PLAZA 5.0)

Identifier: 15.3.4.2.8
Parent bin: RNA biosynthesis > RNA polymerase II-dependent transcription > transcription co-activation > TFIId complex

Genes assigned to this bin (3):
- LOC100786463 (transcription initiation factor TFIID subunit 13-like)
- LOC100789657 (transcription initiation factor TFIID subunit 13)
- LOC100796504 (transcription initiation factor TFIID subunit 13-like)
